One subsystem of Path2Models BMID000000141488, a genome-scale metabolic model of Brucella ovis (strain ATCC 25840 / 63/290 / NCTC 10512): 9 reactions and 14 genes.
The model assigns no subsystems; reactions are grouped by the KEGG pathway of their KEGG reaction, so a group may be only a fragment of its pathway. Arrows are two-way because the pipeline did not curate directions.

- H(+) + beta-D-glucose 6-phosphate(2-) + ADP ⇌ ATP + D-glucopyranose in the intracellular. ATP:D-glucose 6-phosphotransferase (EC 2.7.1.1, 2.7.1.2), encoded by BOV_RS15360 [BOV_A0987].
- dTDP-4-dehydro-6-deoxy-L-mannose(2-) ⇌ dTDP-4-dehydro-6-deoxy-alpha-D-glucose in the intracellular. dTDP-4-dehydro-6-deoxy-D-glucose 3,5-epimerase (EC 5.1.3.13), encoded by rfbC [BOV_A0379] or MetaCyc_GH2V_2474_MONOMER.
- H2O + dTDP-4-dehydro-6-deoxy-alpha-D-glucose ⇌ dTDP-alpha-D-glucose in the intracellular. dTDPglucose 4,6-hydro-lyase (EC 4.2.1.46), encoded by BOV_RS12740 [BOV_A0473].
- H(+) + diphosphate(3-) + dTDP-alpha-D-glucose ⇌ H(+) + dTTP(3-) + alpha-D-glucose 1-phosphate(2-) in the intracellular. dTTP:alpha-D-glucose-1-phosphate thymidylyltransferase (EC 2.7.7.24, 2.7.7.33), no gene assigned.
- beta-D-glucose 6-phosphate(2-) ⇌ alpha-D-glucose 1-phosphate(2-) in the intracellular. alpha-D-Glucose 1-phosphate 1,6-phosphomutase (EC 5.4.2.2, 5.4.2.5), encoded by BOV_RS00280 [BOV_0058].
- H(+) + NADH(2-) + 2,4,6/3,5-pentahydroxycyclohexanone ⇌ myo-inositol + NAD(+) in the intracellular. myo-Inositol:NAD+ 2-oxidoreductase (EC 1.1.1.18), encoded by iolG [BOV_A0667].
- H2O + 1D-myo-inositol 3-phosphate(2-) ⇌ myo-inositol + phosphate in the intracellular. 1D-myo-Inositol 3-phosphate phosphohydrolase (EC 3.1.3.25), encoded by BOV_RS08125 [BOV_1653] or BOV_RS11315 [BOV_A0192] or BOV_RS13745 [BOV_A0673] or MetaCyc_GH2V_2138_MONOMER or MetaCyc_GH2V_2287_MONOMER or MetaCyc_GH2V_2767_MONOMER or MetaCyc_GH2V_823_MONOMER or MetaCyc_GH2V_1651_MONOMER.
- H(+) + dTDP-4-dehydro-6-deoxy-L-mannose(2-) + NADPH ⇌ NADP(+) + dTDP-6-deoxy-beta-L-mannose in the intracellular. dTDP-6-deoxy-L-talose:NADP+ 4-oxidoreductase (EC 1.1.1.133, 1.1.1.134), no gene assigned.
- beta-D-glucose 6-phosphate(2-) ⇌ 1D-myo-inositol 3-phosphate(2-) in the intracellular. 1D-myo-inositol-3-phosphate lyase (isomerizing) (EC 5.5.1.4), no gene assigned.

Subsystem: Streptomycin biosynthesis